Pathway: Toxoplasmosis - Camelus dromedarius (Arabian camel)
KEGG pathway cdk05145
Organism: Camelus dromedarius (Arabian camel) (Eukaryotes > Animals > Mammals > Artiodactyla)
The steps and any description are KEGG's general ones. This genome's genes are matched to them by orthology.
Class: Human Diseases > Infectious disease: parasitic

Interactions and regulation (reference wiring, genes placed by orthology):
IFNG binds IFNGR1/IFNGR2.
IFNGR1/IFNGR2 binds JAK1/JAK2.
JAK1/JAK2 activates STAT1 by phosphorylation.
STAT1 activates CIITA.
STAT1 induces expression of NOS2.
CIITA induces expression of 105101397 [MHC2] group (105101397 [MHC2], 105101401 [MHC2], 105101402 [MHC2], 105101408 [MHC2], 105101409 [MHC2], 105101410 [MHC2], 105101411 [MHC2], 105101412 [MHC2], 105101413 [MHC2], 105101414 [MHC2], 105101433 [MHC2], 105101434 [MHC2], 105101437 [MHC2], 116147669 [MHC2], 116147670 [MHC2]).
LY96 binds TLR4.
TLR4 activates MYD88.
MYD88 activates IRAK1/IRAK4.
IRAK1/IRAK4 activates TRAF6.
TRAF6 activates the complex of TAB1/TAB2 + MAP3K7.
SOCS1 inhibits JAK1/JAK2 by binding.
LAMC1 group (LAMC1, LAMB1, LAMA2, LAMA1, LAMA3, LAMA5, LAMA4, LAMB2, LAMB3, LAMB4, LAMC2, LAMC3) binds ITGA6/ITGB1.
HSPA8 group (HSPA8, HSPA6, 105087446 [HSPA1_6_8], 105087447 [HSPA1_6_8], 116147648 [HSPA1_6_8]) binds TLR2.
TLR2 activates MYD88.
MAP3K7 activates MAP2K3/MAP2K6 and CHUK/IKBKB/IKBKG by phosphorylation.
MAP3K7 indirectly activates MAPK10/MAPK8/MAPK9 and MAPK1/MAPK3 by phosphorylation.
MAP2K3/MAP2K6 activates MAPK11 group (MAPK11, MAPK12, MAPK13, MAPK14) by phosphorylation.
CHUK/IKBKB/IKBKG phosphorylates NFKBIA/NFKBIB.
NFKBIA/NFKBIB dissociates from NFKB1/RELA.
NFKB1/RELA induces expression of NOS2, IL12A/IL12B, TNF, BCL2/BCL2L1 and BIRC2 group (BIRC2, BIRC3, XIAP, BIRC7).
BIRC2 group inhibits CASP9 and CASP3.
CASP9 activates CASP3.
TNF binds TNFRSF1A.
TNFRSF1A indirectly activates CASP8.
CASP8 activates CASP3.
CD40LG binds CD40.
CD40 indirectly induces expression of IL12A/IL12B.
GNAI3 group (GNAI3, GNAI2, GNAI1, GNAO1) indirectly activates PIK3CG/PIK3R5/PIK3R6.
PIK3CG/PIK3R5/PIK3R6 activates PDPK1 via Phosphatidylinositol-3,4,5-trisphosphate.
PDPK1 activates AKT2/AKT3/AKT1 by phosphorylation.
AKT2/AKT3/AKT1 inhibits BAD by phosphorylation.
105092650 [CYC]/105095080 [CYC]/105098528 [CYC] activates CASP9.
PPIF activates 105103475 [CCR5].
105103475 [CCR5] activates GNAI3 group.
GNAI3 group indirectly induces expression of IL12A/IL12B.
ALOX5 is linked to Lipoxin A4 (relation type not given).
IL10 binds IL10RA/IL10RB.
IL10RA/IL10RB binds JAK1/TYK2.
JAK1/TYK2 activates STAT3 by phosphorylation.
STAT3 indirectly represses expression of IL12A/IL12B.

Genes:
ALOX5 (105093424): arachidonate 5-lipoxygenase isoform X1 [K00461; EC 1.13.11.34]
BAD (105101547): bcl2-associated agonist of cell death isoform X1 [K02158]
BCL2 (105088999): LOW QUALITY PROTEIN: apoptosis regulator Bcl-2 [K02161]
CASP3 (105084433): caspase-3 [K02187; EC 3.4.22.56]
NFKB1 (105089560): nuclear factor NF-kappa-B p105 subunit isoform X1 [K02580]
NFKBIB (105093305): NF-kappa-B inhibitor beta [K02581]
TNF (105087473): tumor necrosis factor [K03156]
TNFRSF1A (105098228): tumor necrosis factor receptor superfamily member 1A isoform X1 [K03158]
CD40 (105087849): tumor necrosis factor receptor superfamily member 5 isoform X1 [K03160]
CD40LG (105101647): CD40 ligand [K03161]
TRAF6 (105106823): TNF receptor-associated factor 6 [K03175; EC 2.3.2.27]
105087446: LOW QUALITY PROTEIN: heat shock 70 kDa protein 1B [K03283]
105087447: heat shock 70 kDa protein 1-like isoform X1 [K03283]
HSPA8 (105094503): heat shock cognate 71 kDa protein [K03283]
HSPA6 (105105187): heat shock 70 kDa protein 6 [K03283]
116147648: heat shock 70 kDa protein 1B [K03283]
105103475: C-C chemokine receptor type 5 [K04180]
MAPK1 (105095214): mitogen-activated protein kinase 1 [K04371; EC 2.7.11.24]
MAPK3 (105102769): mitogen-activated protein kinase 3 [K04371; EC 2.7.11.24]
CASP8 (105099181): caspase-8 [K04398; EC 3.4.22.61]
CASP9 (105107056): LOW QUALITY PROTEIN: caspase-9 [K04399; EC 3.4.22.62]
TAB1 (105091931): TGF-beta-activated kinase 1 and MAP3K7-binding protein 1 [K04403]
TAB2 (105100906): TGF-beta-activated kinase 1 and MAP3K7-binding protein 2 isoform X1 [K04404]
MAP3K7 (105095522): mitogen-activated protein kinase kinase kinase 7 isoform X1 [K04427; EC 2.7.11.25]
MAP2K3 (105100607): dual specificity mitogen-activated protein kinase kinase 3 isoform X2 [K04432; EC 2.7.12.2]
MAP2K6 (105085694): dual specificity mitogen-activated protein kinase kinase 6 [K04433; EC 2.7.12.2]
MAPK10 (105091591): mitogen-activated protein kinase 10 isoform X4 [K04440; EC 2.7.11.24]
MAPK8 (105094659): mitogen-activated protein kinase 8 isoform X1 [K04440; EC 2.7.11.24]
MAPK9 (105100625): mitogen-activated protein kinase 9 isoform X1 [K04440; EC 2.7.11.24]
MAPK11 (105090355): mitogen-activated protein kinase 11 [K04441; EC 2.7.11.24]
MAPK12 (105090356): mitogen-activated protein kinase 12 isoform X1 [K04441; EC 2.7.11.24]
MAPK13 (105101337): mitogen-activated protein kinase 13 isoform X2 [K04441; EC 2.7.11.24]
MAPK14 (105101338): mitogen-activated protein kinase 14 isoform X1 [K04441; EC 2.7.11.24]
JAK2 (105101970): tyrosine-protein kinase JAK2 [K04447; EC 2.7.10.2]
AKT2 (105093393): RAC-beta serine/threonine-protein kinase isoform X1 [K04456; EC 2.7.11.1]
AKT3 (105099264): RAC-gamma serine/threonine-protein kinase isoform X3 [K04456; EC 2.7.11.1]
AKT1 (105104845): RAC-alpha serine/threonine-protein kinase isoform X1 [K04456; EC 2.7.11.1]
CHUK (105084316): inhibitor of nuclear factor kappa-B kinase subunit alpha isoform X1 [K04467; EC 2.7.11.10]
GNAO1 (105096168): guanine nucleotide-binding protein G(o) subunit alpha isoform X1 [K04534]
BCL2L1 (105100821): bcl-2-like protein 1 isoform X2 [K04570]
GNAI3 (105085647): guanine nucleotide-binding protein G(i) subunit alpha [K04630]
GNAI2 (105087520): guanine nucleotide-binding protein G(i) subunit alpha-2 [K04630]
GNAI1 (105100375): guanine nucleotide-binding protein G(i) subunit alpha-1 [K04630]
IFNG (105101111): interferon gamma [K04687]
STAT3 (105090458): signal transducer and activator of transcription 3 isoform X1 [K04692]
SOCS1 (105089066): suppressor of cytokine signaling 1 [K04694]
XIAP (105098886): E3 ubiquitin-protein ligase XIAP isoform X2 [K04725; EC 2.3.2.27]
MYD88 (105090692): myeloid differentiation primary response protein MyD88 isoform X1 [K04729]
IRAK1 (105098727): LOW QUALITY PROTEIN: interleukin-1 receptor-associated kinase 1 [K04730; EC 2.7.11.1]
IRAK4 (105097094): interleukin-1 receptor-associated kinase 4 [K04733; EC 2.7.11.1]
NFKBIA (105092140): NF-kappa-B inhibitor alpha [K04734]
RELA (105102595): transcription factor p65 isoform X1 [K04735]
IFNGR1 (105092040): interferon gamma receptor 1 isoform X1 [K05132]
IFNGR2 (105089867): interferon gamma receptor 2 isoform X1 [K05133]
IL10RA (105090182): interleukin-10 receptor subunit alpha [K05134]
IL10RB (105089870): interleukin-10 receptor subunit beta isoform X1 [K05135]
LY96 (105088547): lymphocyte antigen 96 [K05400]
IL12A (105094260): interleukin-12 subunit alpha isoform X2 [K05406]
IL12B (105099900): interleukin-12 subunit beta [K05425]
IL10 (105098609): interleukin-10 [K05443]
LAMC1 (105096228): laminin subunit gamma-1 [K05635]
LAMB1 (105093058): laminin subunit beta-1 [K05636]
LAMA2 (105096330): laminin subunit alpha-2 isoform X1 [K05637]
LAMA1 (105099434): laminin subunit alpha-1 isoform X1 [K05637]
ITGB1 (105100650): integrin beta-1 isoform X1 [K05719]
LAMA3 (105086476): LOW QUALITY PROTEIN: laminin subunit alpha-3 [K06240]
LAMA5 (105095694): LOW QUALITY PROTEIN: laminin subunit alpha-5 [K06240]
LAMA4 (105099215): laminin subunit alpha-4 isoform X1 [K06241]
LAMB2 (105087776): laminin subunit beta-2 isoform X1 [K06243]
LAMB3 (105099347): laminin subunit beta-3 [K06244]
LAMB4 (105093059): LOW QUALITY PROTEIN: laminin subunit beta-4 [K06245]
LAMC2 (105096227): laminin subunit gamma-2 [K06246]
LAMC3 (105085161): laminin subunit gamma-3 isoform X1 [K06247]
PDPK1 (105099701): 3-phosphoinositide-dependent protein kinase 1 isoform X2 [K06276; EC 2.7.11.1]
ITGA6 (105091094): integrin alpha-6 isoform X1 [K06485]
105101397: HLA class II histocompatibility antigen, DO alpha chain [K06752]
105101401: HLA class II histocompatibility antigen, DM alpha chain isoform X1 [K06752]
105101402: HLA class II histocompatibility antigen, DM beta chain [K06752]
105101408: HLA class II histocompatibility antigen, DO beta chain [K06752]
105101409: LOW QUALITY PROTEIN: SLA class II histocompatibility antigen, DQ haplotype D alpha chain-like [K06752]
105101410: LOW QUALITY PROTEIN: DLA class II histocompatibility antigen, DR-1 beta chain-like [K06752]
105101411: boLa class II histocompatibility antigen, DQB*0101 beta chain [K06752]
105101412: SLA class II histocompatibility antigen, DQ haplotype D alpha chain [K06752]
105101413: LOW QUALITY PROTEIN: DLA class II histocompatibility antigen, DR-1 beta chain-like [K06752]
105101414: mamu class II histocompatibility antigen, DR alpha chain [K06752]
105101433: HLA class II histocompatibility antigen, DP beta 1 chain [K06752]
105101434: HLA class II histocompatibility antigen, DP alpha 1 chain [K06752]
105101437: HLA class II histocompatibility antigen, DRB1-1 beta chain-like isoform X2 [K06752]
116147669: LOW QUALITY PROTEIN: boLa class II histocompatibility antigen, DQB*0101 beta chain-like [K06752]
116147670: SLA class II histocompatibility antigen, DQ haplotype D alpha chain [K06752]
IKBKB (105086448): inhibitor of nuclear factor kappa-B kinase subunit beta [K07209; EC 2.7.11.10]
IKBKG (105106603): NF-kappa-B essential modulator isoform X1 [K07210]
CIITA (105089048): MHC class II transactivator isoform X2 [K08060; EC 2.7.11.1]
105092650: cytochrome c [K08738]
105095080: cytochrome c [K08738]
105098528: cytochrome c [K08738]
PPIF (105092427): peptidyl-prolyl cis-trans isomerase F, mitochondrial [K09565; EC 5.2.1.8]
TLR2 (105099662): toll-like receptor 2 [K10159]
TLR4 (105104576): toll-like receptor 4 isoform X1 [K10160]
JAK1 (105107124): tyrosine-protein kinase JAK1 [K11217; EC 2.7.10.2]
TYK2 (105087637): non-receptor tyrosine-protein kinase TYK2 isoform X1 [K11219; EC 2.7.10.2]
STAT1 (105088783): signal transducer and activator of transcription 1-alpha/beta isoform X2 [K11220]
LDLR (105087617): low-density lipoprotein receptor isoform X1 [K12473]
NOS2 (105088198): nitric oxide synthase, inducible isoform X1 [K13241; EC 1.14.13.39]
TGFB1 (105093367): transforming growth factor beta-1 proprotein isoform X1 [K13375]
TGFB2 (105100091): transforming growth factor beta-2 proprotein isoform X1 [K13376]
TGFB3 (105086078): transforming growth factor beta-3 proprotein [K13377]
BIRC2 (105087177): baculoviral IAP repeat-containing protein 2 [K16060]
BIRC3 (105087178): baculoviral IAP repeat-containing protein 3 [K16060]
BIRC7 (105095703): baculoviral IAP repeat-containing protein 7 isoform X1 [K16061]
PIK3CG (105093031): phosphatidylinositol 4,5-bisphosphate 3-kinase catalytic subunit gamma isoform isoform X1 [K21289; EC 2.7.1.153]
PIK3R5 (105098995): phosphoinositide 3-kinase regulatory subunit 5 [K21290]
PIK3R6 (105098997): phosphoinositide 3-kinase regulatory subunit 6 [K21290]
